Regulon: glysoja_028033 targets
Species: Glycine soja
Database: PlantRegMap
Method: promoter motif matches that lie in conserved elements or pass the FunTFBS conservation filter

Targets with a functional binding site (FunTFBS) (46):
glysoja_020083, glysoja_022766, glysoja_006344, glysoja_019528, glysoja_024375, glysoja_005728, glysoja_033869, glysoja_013577, glysoja_016577, glysoja_000578, glysoja_014507, glysoja_007758, glysoja_012014, glysoja_005832, glysoja_027545, glysoja_028322, glysoja_039137, glysoja_014289, glysoja_020211, glysoja_012881, glysoja_018493, glysoja_039551, glysoja_037554, glysoja_018426, glysoja_045268,
glysoja_038214, glysoja_025916, glysoja_002198, glysoja_005777, glysoja_007659, glysoja_008477, glysoja_029667, glysoja_034191, glysoja_017770, glysoja_041735, glysoja_025206, glysoja_035495, glysoja_005702, glysoja_008090, glysoja_021763, glysoja_037646, glysoja_039978, glysoja_003849, glysoja_041267, glysoja_011068, glysoja_035024

Targets with a motif in a conserved element (345):
glysoja_037027, glysoja_029717, glysoja_020459, glysoja_022093, glysoja_036113, glysoja_018196, glysoja_020417, glysoja_046495, glysoja_022046, glysoja_017718, glysoja_015043, glysoja_047478, glysoja_001092, glysoja_019954, glysoja_032640, glysoja_002164, glysoja_049942, glysoja_005604, glysoja_031883, glysoja_005694, glysoja_046999, glysoja_024696, glysoja_049326, glysoja_050088, glysoja_016298,
glysoja_040955, glysoja_049019, glysoja_001803, glysoja_039470, glysoja_010198, glysoja_036845, glysoja_021315, glysoja_002103, glysoja_009462, glysoja_009725, glysoja_012575, glysoja_023933, glysoja_004393, glysoja_015653, glysoja_000763, glysoja_024604, glysoja_028701, glysoja_025056, glysoja_006553, glysoja_017661, glysoja_031734, glysoja_030918, glysoja_035209, glysoja_006117, glysoja_003377,
glysoja_031658, glysoja_004165, glysoja_007555, glysoja_017007, glysoja_028612, glysoja_024032, glysoja_023587, glysoja_015064, glysoja_007613, glysoja_002102, glysoja_002449, glysoja_004302, glysoja_012845, glysoja_034956, glysoja_026332, glysoja_049123, glysoja_023545, glysoja_005627, glysoja_047499, glysoja_020695, glysoja_022058, glysoja_047003, glysoja_038840, glysoja_007640, glysoja_024563,
glysoja_039152, glysoja_037225, glysoja_048028, glysoja_001414, glysoja_035284, glysoja_014782, glysoja_011479, glysoja_035686, glysoja_013331, glysoja_015031, glysoja_017270, glysoja_029556, glysoja_033338, glysoja_044811, glysoja_013097, glysoja_030290, glysoja_049457, glysoja_023122, glysoja_045312, glysoja_033183, glysoja_001401, glysoja_020313, glysoja_040447, glysoja_008415, glysoja_027824,
glysoja_012866, glysoja_022743, glysoja_030322, glysoja_028523, glysoja_019553, glysoja_008256, glysoja_017555, glysoja_014106, glysoja_044407, glysoja_047901, glysoja_015637, glysoja_027425, glysoja_002644, glysoja_009158, glysoja_009454, glysoja_008602, glysoja_021941, glysoja_037349, glysoja_019795, glysoja_024624, glysoja_019605, glysoja_018119, glysoja_029897, glysoja_044048, glysoja_016609,
glysoja_045550, glysoja_003349, glysoja_044835, glysoja_027126, glysoja_005664, glysoja_003863, glysoja_033719, glysoja_043619, glysoja_025004, glysoja_034609, glysoja_048797, glysoja_034415, glysoja_000497, glysoja_001645, glysoja_012280, glysoja_004630, glysoja_019807, glysoja_001318, glysoja_007805, glysoja_003720, glysoja_026924, glysoja_037294, glysoja_031961, glysoja_049242, glysoja_000842,
glysoja_014443, glysoja_006892, glysoja_028465, glysoja_025316, glysoja_011594, glysoja_018066, glysoja_019873, glysoja_036040, glysoja_025751, glysoja_021275, glysoja_038206, glysoja_041027, glysoja_008092, glysoja_005304, glysoja_008015, glysoja_024381, glysoja_011485, glysoja_029304, glysoja_015947, glysoja_027075, glysoja_028006, glysoja_001224, glysoja_037545, glysoja_013949, glysoja_037350,
glysoja_006764, glysoja_034559, glysoja_000976, glysoja_047323, glysoja_002629, glysoja_045230, glysoja_026253, glysoja_003411, glysoja_004971, glysoja_028208, glysoja_025214, glysoja_045107, glysoja_003485, glysoja_015186, glysoja_012349, glysoja_025016, glysoja_046709, glysoja_020125, glysoja_041968, glysoja_005075, glysoja_018270, glysoja_026984, glysoja_046785, glysoja_046115, glysoja_009217,
glysoja_006807, glysoja_021047, glysoja_021187, glysoja_042012, glysoja_002615, glysoja_029073, glysoja_003026, glysoja_034729, glysoja_030753, glysoja_029444, glysoja_046384, glysoja_000630, glysoja_029084, glysoja_021890, glysoja_029481, glysoja_000428, glysoja_012751, glysoja_002848, glysoja_023462, glysoja_030003, glysoja_029604, glysoja_002808, glysoja_003256, glysoja_000697, glysoja_046435,
glysoja_041057, glysoja_001297, glysoja_049448, glysoja_027170, glysoja_011867, glysoja_018067, glysoja_026333, glysoja_009383, glysoja_018756, glysoja_019168, glysoja_038958, glysoja_038163, glysoja_020934, glysoja_025838, glysoja_013830, glysoja_022783, glysoja_006591, glysoja_005626, glysoja_021791, glysoja_025601, glysoja_039480, glysoja_017347, glysoja_016971, glysoja_020380, glysoja_035240,
glysoja_028827, glysoja_006619, glysoja_023586, glysoja_035954, glysoja_001771, glysoja_008276, glysoja_012540, glysoja_015078, glysoja_004965, glysoja_017991, glysoja_000360, glysoja_004526, glysoja_044853, glysoja_023865, glysoja_008188, glysoja_029464, glysoja_016095, glysoja_043332, glysoja_003180, glysoja_026240, glysoja_033575, glysoja_006630, glysoja_000029, glysoja_028249, glysoja_036817,
glysoja_013425, glysoja_031540, glysoja_031756, glysoja_006116, glysoja_031567, glysoja_003561, glysoja_026157, glysoja_022799, glysoja_002643, glysoja_002435, glysoja_012523, glysoja_002117, glysoja_025144, glysoja_005260, glysoja_037867, glysoja_042822, glysoja_037243, glysoja_038451, glysoja_042078, glysoja_030557, glysoja_014242, glysoja_047757, glysoja_044288, glysoja_001450, glysoja_034857,
glysoja_033928, glysoja_026203, glysoja_030419, glysoja_027464, glysoja_019011, glysoja_021185, glysoja_007249, glysoja_002532, glysoja_030925, glysoja_014787, glysoja_036610, glysoja_031710, glysoja_029395, glysoja_044168, glysoja_007102, glysoja_018291, glysoja_026865, glysoja_003845, glysoja_045842, glysoja_023840, glysoja_025188, glysoja_035595, glysoja_032532, glysoja_049325, glysoja_035929,
glysoja_003082, glysoja_016520, glysoja_033565, glysoja_036322, glysoja_005046, glysoja_043116, glysoja_037689, glysoja_031689, glysoja_009528, glysoja_039165, glysoja_027275, glysoja_000621, glysoja_032511, glysoja_002386, glysoja_035413, glysoja_005680, glysoja_025306, glysoja_046023, glysoja_007937, glysoja_044035
